# Polyamine metabolism > polyamine degradation > FAD-dependent polyamine oxidase activities > polyamine oxidase (PAO5)

Organism: Dioscorea dumetorum
Source: MapMan bin assignment (PLAZA 5.0)

Genes assigned to this bin (4):
- DDU635G0010
- DDU556G0952
- DDU615G0018
- DDU521G0042

Identifier: 8.5.2.3
Parent bin: Polyamine metabolism > polyamine degradation > FAD-dependent polyamine oxidase activities
